EMBL GEMs Gordonia shandongensis DSM 45094: Pentose phosphate pathway
Organism: Gordonia shandongensis DSM 45094
8 reactions and 7 genes.
The model file names no subsystems; reactions are grouped by the subsystem or pathway that their identifiers have in BiGG, VMH, KEGG or MetaCyc, so a group may be only a fragment of its pathway.

- D-Glucose 6-phosphate + NADP+ ⇌ 6-phospho-D-glucono-1,5-lactone + H+ + NADPH in the cytosol. Glucose 6-phosphate dehydrogenase (EC 1.1.1.49), encoded by WP_026917869.1.
- 6-phospho-D-glucono-1,5-lactone + H2O → 6-Phospho-D-gluconate + H+ in the cytosol. 6-phosphogluconolactonase (EC 3.1.1.31), encoded by WP_026917867.1.
- 6-Phospho-D-gluconate + NADP+ → CO2 + NADPH + D-Ribulose 5-phosphate in the cytosol. Phosphogluconate dehydrogenase (EC 1.1.1.44), encoded by WP_026918125.1.
- D-Ribulose 5-phosphate ⇌ D-Xylulose 5-phosphate in the cytosol. Ribulose 5-phosphate 3-epimerase (EC 5.1.3.1), encoded by WP_026917854.1.
- Alpha-D-Ribose 5-phosphate + D-Xylulose 5-phosphate ⇌ Glyceraldehyde 3-phosphate + Sedoheptulose 7-phosphate in the cytosol. Transketolase (EC 2.2.1.1), encoded by WP_026917871.1.
- Glyceraldehyde 3-phosphate + Sedoheptulose 7-phosphate ⇌ D-Erythrose 4-phosphate + D-Fructose 6-phosphate in the cytosol. Transaldolase (EC 2.2.1.2), encoded by WP_026917870.1.
- D-Erythrose 4-phosphate + D-Xylulose 5-phosphate ⇌ D-Fructose 6-phosphate + Glyceraldehyde 3-phosphate in the cytosol. Transketolase (EC 2.2.1.1), encoded by WP_026917871.1.
- Alpha-D-Ribose 5-phosphate ⇌ D-Ribulose 5-phosphate in the cytosol. Ribose-5-phosphate isomerase (EC 5.3.1.6), encoded by WP_026918893.1.